Pantothenate/CoA biosynthesis in Mycobacteroides abscessus ATCC 19977

Genome GCF_000069185.1 (Actinomycetota); 9 of 13 orthologous groups present.

- PanB, Ketopantoate hydroxymethyltransferase (COG0413; EC 2.1.2.11): MAB_RS09820 (WP_005085258.1, 292 aa)
  (6R)-5,10-methylene-5,6,7,8-tetrahydrofolate + 3-methyl-2-oxobutanoate + H2O = 2-dehydropantoate + (6S)-5,6,7,8-tetrahydrofolate
- PanE, Ketopantoate reductase (COG1893; EC 1.1.1.169): MAB_RS14750 (WP_005115945.1, 341 aa), MAB_RS18035 (WP_005123014.1, 314 aa)
  (R)-pantoate + NADP(+) = 2-dehydropantoate + NADPH + H(+)
- PanD, Aspartate 1-decarboxylase (COG0853; EC 4.1.1.11): MAB_RS02900 (WP_005083440.1, 140 aa)
  L-aspartate + H(+) = beta-alanine + CO2
- GadA, Aspartate 1-decarboxylase (COG0076; EC 4.1.1.11): MAB_RS08685 (WP_005093179.1, 493 aa), MAB_RS18955 (WP_005123053.1, 476 aa)
  L-aspartate + H(+) = beta-alanine + CO2
- PanC, Pantothenate synthetase (pantoate--beta-alanine ligase, AMP-forming) (COG0414; EC 6.3.2.1): MAB_RS02895 (WP_005092170.1, 310 aa)
  (R)-pantoate + beta-alanine + ATP = (R)-pantothenate + AMP + diphosphate + H(+)
- CoaA, Pantothenate kinase (COG1072; EC 2.7.1.33): MAB_RS06415 (WP_005059370.1, 310 aa)
  (R)-pantothenate + ATP = (R)-4'-phosphopantothenate + ADP + H(+)
- CoaBC, Phosphopantothenoylcysteine synthetase (COG0452; EC 4.1.1.36;EC 6.3.2.5): MAB_RS14310 (WP_005057695.1, 415 aa)
  N-[(R)-4-phosphopantothenoyl]-L-cysteine + H(+) = (R)-4'-phosphopantetheine + CO2; (R)-4'-phosphopantothenate + L-cysteine + CTP = N-[(R)-4-phosphopantothenoyl]-L-cysteine + CMP + diphosphate + H(+)
- CoaD, Phosphopantetheine adenylyltransferase (COG0669; EC 2.7.7.3): MAB_RS16515 (WP_005056942.1, 161 aa)
  (R)-4'-phosphopantetheine + ATP + H(+) = 3'-dephospho-CoA + diphosphate
- CoaE, Dephospho-CoA kinase (COG0237; EC 2.7.1.24): MAB_RS11720 (WP_005088698.1, 395 aa)
  3'-dephospho-CoA + ATP = ADP + CoA + H(+)
Not found in this genome: aPPS (COG1701), PanK (COG5146), PoK (COG1829), CAB4 (COG1019)
